Propanoate metabolism in Roseburia faecis ERR1022321
Subsystem of AGORA2 Roseburia faecis ERR1022321, a genome-scale metabolic model of Roseburia faecis ERR1022321, version 2.01. It holds 4 reactions and 4 genes.

- Acetoacetate + ATP + Coenzyme A => Acetoacetyl-CoA + AMP + Diphosphate in the cytosol. Acetoacetyl Coenzyme A:Acetate Coa-Transferase (EC 6.2.1.16), encoded by unknown gene and ERR1022321.contigs.RAST.CDS.1625.
- 2-Oxobutanoate + Coenzyme A => Formate + Propanoyl-CoA in the cytosol. 2-Oxobutanoate formate lyase (EC 2.3.1.54), encoded by ERR1022321.contigs.RAST.CDS.2100.
- hydrogenphosphate + Propanoyl-CoA => Coenzyme A + Propanoyl phosphate in the cytosol. Phosphate acetyltransferase (EC 2.3.1.8), encoded by ERR1022321.contigs.RAST.CDS.1403.
- ADP + Propanoyl phosphate <=> ATP + Propionate in the cytosol. Propionate kinase (EC 2.7.2.1), encoded by ERR1022321.contigs.RAST.CDS.1861.